Monobactam biosynthesis in Lachancea fermentati
Subsystem of ecModel_batch (Yeast-Species-GEMs, ec_Lachancea_fermentati_GEM), a genome-scale metabolic model of Lachancea fermentati. It holds 3 reactions and 3 genes.

1. aspartate kinase (No1) (r_0215No1)
   ATP + L-aspartate + 1.2237e-06 prot_A0A1G4M847 -> 4-phospho-L-aspartate + ADP  (cytoplasm)
   Genes: HOM3

2. aspartate-semialdehyde dehydrogenase (r_0219), EC 1.2.1.11
   4-phospho-L-aspartate + H+ + NADPH -> L-aspartate 4-semialdehyde + NADP(+) + phosphate  (cytoplasm)
   Genes: HOM2

3. sulfate adenylyltransferase (No1) (r_1025No1)
   ATP + H+ + sulphate + 1.1384e-05 prot_A0A1G4M6Z8 -> 5'-adenylyl sulfate + diphosphate  (cytoplasm)
   Genes: MET3

Genes: HOM2, HOM3, MET3